Organism: Oropetium thomaeum
Source: MapMan bin assignment (PLAZA 5.0)

Genes assigned to this bin (6):
Ot_Chr5_g05322, Ot_Chr3_gn34308, Ot_Chr3_g18816, Ot_Chr4_g00924, Ot_Chr4_g00895, Ot_Chr4_gn35716

MapMan bin: Carbohydrate metabolism > nucleotide sugar biosynthesis > UDP-D-xylose biosynthesis > UDP-D-glucuronic acid decarboxylase
Identifier: 3.13.5.1
Parent bin: Carbohydrate metabolism > nucleotide sugar biosynthesis > UDP-D-xylose biosynthesis
